Pathway: Nitrogen metabolism - Francisella uliginis
KEGG pathway frx00910
Organism: Francisella uliginis (Prokaryotes > Bacteria > other Gammaproteobacteria > Francisella)
Derived from the reference map by orthology, which does not show that the pathway is active here.
Class: Metabolism > Energy metabolism

The biological process of the nitrogen cycle is a complex interplay among different microorganisms catalyzing different reactions, where nitrogen is found in various oxidation states ranging from +5 in nitrate to -3 in ammonia. The core nitrogen cycle involves four reduction pathways and two oxidation pathways. Nitrogen fixation is the process of reducing atmospheric molecular nitrogen to ammonia, a biologically useful reduced form incorporated into amino acids and other vital compounds. The ability of fixing atmospheric nitrogen by the nitrogenase enzyme complex is present in restricted prokaryotes (diazotrophs). The other reduction pathways are assimilatory nitrate reduction and dissimilatory nitrate reduction both for conversion to ammonia, and denitrification. Denitrification is a respiration in which nitrate or nitrite is reduced as a terminal electron acceptor under low oxygen or anoxic conditions, producing gaseous nitrogen compounds (N2, NO and N2O) to the atmosphere. The two oxidation pathways are nitrification and anaerobic ammonium oxidation (anammox). Nitrification is the oxidation of ammonia (NH3) with oxygen into nitrite followed by the oxidation of nitrite into nitrate. The first step is performed by ammonia-oxidizing microorganisms (e.g., Nitrosomonas and Nitrosococcus) and the second step by nitrite-oxidizing microorganisms (e.g., Nitrobacter). Anammox is a biochemical process of oxidizing ammonium (NH4+) into dinitrogen gas (N2) using nitrite as an electron acceptor. It occurs in the anammoxosome, a membrane bound compartment inside the cytoplasm, of anammox bacteria (e.g., Planctomycetes).

Reactions
Ammonia => L-Glutamine. ATP + L-Glutamate + Ammonia <=> ADP + Orthophosphate + L-Glutamine (R00253, EC 6.3.1.2). Catalysed by glutamine synthetase: F7310_00875.
L-Glutamate <=> Ammonia. L-Glutamate + NADP+ + H2O <=> 2-Oxoglutarate + Ammonia + NADPH + H+ (R00248, EC 1.4.1.4). Catalysed by glutamate dehydrogenase (NADP+): F7310_08635.
CO2 => HCO3-. HCO3- + H+ <=> CO2 + H2O (R10092, EC 4.2.1.1). Catalysed by carbonic anhydrase: F7310_03995; carbonic anhydrase: F7310_04890.
